Organism: Rattus norvegicus (translated from human by orthology)
Evidence: text mining, prediction, high-throughput screens or automatic expansion of pathway diagrams; not curated as such by hand

Text-mined or predicted regulation:
Signalling regulators without a cited paper, each acts on [this gene product]: Jak2, Raf1, Src [Reactome]
Transcription factors without a cited paper, each regulates transcription of [this gene product]: A0A8I5ZMQ8 [ARACNe-GTEx, PAZAR, DoRothEA confidence D]; E2f6 [ENCODE-proximal]; Ets1, Hnf4a [PAZAR, DoRothEA confidence D]

Target: Aggf1
Identifier: A0A0G2K295